# Cytoskeleton in muscle cells - Aedes aegypti (yellow fever mosquito)
KEGG pathway aag04820
Organism: Aedes aegypti (yellow fever mosquito) (Eukaryotes > Animals > Insects > Diptera)
Genes are placed on KEGG's reference pathway by orthology. The organism may not use every step.
Class: Cellular Processes > Cell motility

Genes:
* 5567823: protein pygopus isoform X1 [K19720]
* 5566447: collagen alpha-1(V) chain [K19721]
* 5566451: LOW QUALITY PROTEIN: collagen alpha-1(V) chain [K19721]
* 110675114: collagen alpha-1(IX) chain-like [K08131]
* 110675718: collagen alpha-1(IX) chain-like [K08131]
* 5569206: cartilage oligomeric matrix protein [K04659]
* Tsp (5569974): cartilage oligomeric matrix protein [K04659]
* 5579873: fibrillin-1 [K06825]
* Col4a1 (110676861): collagen alpha-1(IV) chain [K06237]
* vkg (110676862): collagen alpha-1(IV) chain [K06237]
* 5563695: fibulin-1 isoform X1 [K17307]
* 5568942: nidogen-2 [K06826]
* Sdc (5579032): syndecan isoform X1 [K16336]
* wb (5570897): laminin subunit alpha-1 isoform X1 [K05637]
* mew (5579338): integrin alpha-PS1 isoform X1 [K06583]
* mys (5576370): integrin beta-PS isoform X1 [K05719]
* rhea (5567636): talin-2 isoform X1 [K06271]
* Vinc (5567126): vinculin [K05700]
* 5565155: actin-87E [K05692]
* 5565156: actin-87E [K05692]
* 5567309: actin, indirect flight muscle [K05692]
* 5567310: actin-1-like [K05692]
* 5571832: actin, muscle [K05692]
* 5571971: actin, muscle-type A2 [K05692]
* 5572985: actin, indirect flight muscle [K05692]
* 5572986: actin-1 [K05692]
* 5574526: actin-5C [K05692]
* Dg (5577287): uncharacterized protein LOC5577287 isoform X1 [K06265]
* Scgalpha (5568183): alpha-sarcoglycan isoform X1 [K27061]
* Scgbeta (5567384): uncharacterized protein LOC5567384 [K12566]
* 5566101: uncharacterized protein LOC5566101 isoform X1 [K12563]
* 5575195: beta-1-syntrophin [K24064]
* Atpalpha (5575790): sodium/potassium-transporting ATPase subunit alpha isoform X9 [K01539; EC 7.2.2.13]
* 5572929: sodium/potassium-transporting ATPase subunit beta-2 [K01540]
* 5572930: sodium/potassium-transporting ATPase subunit beta-1 [K01540]
* 5572931: sodium/potassium-transporting ATPase subunit beta-2 isoform X2 [K01540]
* nrv3 (5573862): sodium/potassium-transporting ATPase subunit beta-2 [K01540]
* alpha-Spec (5566099): spectrin alpha chain isoform X4 [K06114]
* 5567647: LOW QUALITY PROTEIN: spectrin beta chain, non-erythrocytic 5 [K06115]
* beta-Spec (5579853): LOW QUALITY PROTEIN: spectrin beta chain [K06115]
* Mlp60A (5568444): muscle LIM protein Mlp84B isoform X1 [K09377]
* Myo-sex (110678344): myosin heavy chain, muscle-like isoform X1 [K17751]
* 5566809: myosin heavy chain, muscle [K17751]
* 5566990: LOW QUALITY PROTEIN: myosin heavy chain, muscle [K17751]
* zip (5570505): myosin heavy chain, non-muscle [K10352]
* 110680584: LOW QUALITY PROTEIN: troponin T, skeletal muscle-like [K12046]
* 5574604: troponin T, skeletal muscle isoform X3 [K12046]
* wupA (5574015): troponin I isoform X1 [K12044]
* Tm2 (5575993): tropomyosin-1 [K10373]
* Tm1 (5575995): tropomyosin-2 isoform X27 [K10373]
* 5566332: titin isoform X1 [K12567; EC 2.7.11.1]
* 5566333: LOW QUALITY PROTEIN: titin [K12567; EC 2.7.11.1]
* MnM (5566334): titin [K12567; EC 2.7.11.1]
* zormin (5566335): titin homolog isoform X1 [K12567; EC 2.7.11.1]
* cpa (5578596): F-actin-capping protein subunit alpha [K10364]
* cpb (5573894): F-actin-capping protein subunit beta [K10365]
* Zasp52 (5566824): PDZ and LIM domain protein Zasp isoform X1 [K19867]
* 5572583: PDZ and LIM domain protein Zasp isoform X1 [K19867]
* tmod (5568680): tropomodulin isoform X11 [K10370]
* Frl (5571875): formin-like protein CG32138 [K23957]
* form3 (5572837): serine/arginine repetitive matrix protein 2 isoform X1 [K23958]
* 110680774: disheveled-associated activator of morphogenesis 1-like isoform X1 [K04512]
* DAAM (5578948): disheveled-associated activator of morphogenesis 1 isoform X1 [K04512]
* capu (5577415): protein cappuccino isoform X1 [K02184]
* Eno (5571664): LOW QUALITY PROTEIN: enolase [K01689; EC 4.2.1.11]
* 5575014: ankyrin-3 isoform X1 [K09255]
* 5575021: uncharacterized protein LOC5575021 isoform X1 [K09255]
* 5578031: ankyrin-3 isoform X1 [K09255]
* 5579456: AMP deaminase 2 isoform X1 [K01490; EC 3.5.4.6]
* Tmem43 (5567812): transmembrane protein 43 homolog [K27488]
* LBR (5569649): lamin-B receptor [K19532; EC 1.3.1.70]
* 5575180: lamin Dm0 [K07611]
* 5578090: LOW QUALITY PROTEIN: lamin Dm0 [K07611]
